7,8-dihydroneopterin triphosphate biosynthesis in Apostichopus japonicus

Class: Cofactor biosynthesis. Proteins placed by automatic annotation (unreviewed entries).

Sub-pathway: 7,8-dihydroneopterin triphosphate from GTP
Step 1 of 1: GTP cyclohydrolase I (EC 3.5.4.16). Genes: BSL78_04175 (A0A2G8LF47)
  GTP + H2O = 7,8-dihydroneopterin 3'-triphosphate + formate + H(+) [RHEA:17473]
